702969.3 (emmamglass/ProbioticsAndWomensHealth): Biotin metabolism
Organism: Corynebacterium gottingense
7 reactions and 8 genes.
The model file names no subsystems; reactions are grouped by the subsystem or pathway that their identifiers have in BiGG, VMH, KEGG or MetaCyc, so a group may be only a fragment of its pathway.
Identifiers like cii:CIMIT_09415 are KEGG genes, often of other species, which seem to stand in for this genome's matching genes.

- Pimelate + ATP + CoA -> Pimeloyl-CoA + PPi + AMP + H+ in the cytosol. 6-Carboxyhyxanoate:CoA ligase (AMP-forming) (EC 6.2.1.14), encoded by cii:CIMIT_09415.
- L-Alanine + H+ + Pimeloyl-CoA <-> 8-Amino-7-oxononanoate + CoA + CO2 in the cytosol. 6-Carboxyhexanoyl-Coa:L-Alanine C-Carboxyhexanoyltransferase (Decarboxylating) (EC 2.3.1.47), encoded by cii:CIMIT_09410.
- S-Adenosyl-L-methionine + 8-Amino-7-oxononanoate <-> 7-8-Diaminononanoate + S-Adenosyl-4-methylthio-2-oxobutanoate in the cytosol. 7,8-diaminonanoate transaminase (EC 2.6.1.62), encoded by cii:CIMIT_09420.
- ATP + CO2 + 7-8-Diaminononanoate -> Dethiobiotin + ADP + Phosphate + 3 H+ in the cytosol. 7,8-Diaminononanoate:carbon-dioxide cyclo-ligase (EC 6.3.3.3), encoded by cii:CIMIT_09425 or sgl:SG1466.
- BIOT + ATP -> Biotinyl-5-AMP + PPi in the cytosol. Biotin:CoA ligase (AMP-forming) (EC 6.2.1.11, 6.3.4.10, 6.3.4.11), encoded by halj:G9465_13615 or cii:CIMIT_02670.
- Apo-[carboxylase] + Biotinyl-5-AMP <-> AMP + 2 H+ + Holo-[carboxylase] in the cytosol. Biotinyl-5'-AMP:apo-[carboxylase] ligase (AMP-forming) (EC 6.3.4.10, 6.3.4.11, 6.3.4.15), encoded by halj:G9465_13615 or cii:CIMIT_02670.
- O-[S-(6-methoxycarbonylhexanoyl)pantetheine-4'-phosphoryl]-L-serine(1-) residue + H2O <-> 7-Hydroxy-7-oxoheptanoyl-[acyl-carrier protein] + Methanol in the cytosol. Pimelyl-[Acyl-Carrier Protein] Methyl Ester Hydrolase (EC 3.1.1.85), encoded by mpsy:CEK71_18735.

Genes: cii:CIMIT_09415, cii:CIMIT_09410, halj:G9465_13615, cii:CIMIT_02670, cii:CIMIT_09420, mpsy:CEK71_18735, cii:CIMIT_09425, sgl:SG1466